Organism: Halohasta litchfieldiae tADL, genome GCF_002788215.1 (Euryarchaeota); 8 of 12 orthologous groups of one pathway present.

- gch3, Archaeal GTP cyclohydrolase III (COG2429; EC 3.5.4.29): HALTADL_RS14375 (WP_089670946.1, 261 aa)
- ArfB, 2-amino-5-formylamino-6-ribosylaminopyrimidin-4-one 5'-monophosphate deformylase (COG1402; EC 3.5.1.102): HALTADL_RS01445 (WP_089672303.1, 244 aa), HALTADL_RS02115 (WP_089673114.1, 256 aa)
- RibD2, 5-amino-6-(5-phosphoribosylamino)uracil reductase (COG1985; EC 1.1.1.193): HALTADL_RS12520 (WP_089671075.1, 221 aa)
- RibB, 3,4-dihydroxy-2-butanone 4-phosphate synthase (COG0108; EC 4.1.99.12): HALTADL_RS09555 (WP_089670525.1, 228 aa)
- RibE, 6,7-dimethyl-8-ribityllumazine synthase (COG0054; EC 2.5.1.78): HALTADL_RS15090 (WP_089670817.1, 134 aa)
- RibC, Riboflavin synthase (COG0307; EC 2.5.1.9): HALTADL_RS11250 (WP_089672445.1, 205 aa)
- RifK, Archaeal riboflavin kinase (COG1339; EC 2.7.1.161): HALTADL_RS09550 (WP_089670526.1, 236 aa)
- RibL, FAD synthase (COG0615; EC 2.7.7.2): HALTADL_RS04900 (WP_089673326.1, 145 aa)
Not found in this genome: ribA (COG0807), RibD1 (COG0117), RibCA (COG1731), RibF1 (COG0196)

Pathway or system: Riboflavin/FAD biosynthesis.
